# Fructose and mannose metabolism - Frankliniella occidentalis (western flower thrips)
KEGG pathway foc00051
Organism: Frankliniella occidentalis (western flower thrips) (Eukaryotes > Animals > Insects > other Insecta)
Genes are placed on KEGG's reference pathway by orthology. The organism may not use every step.
Class: Metabolism > Carbohydrate metabolism

GDP-L-Fuc biosynthesis, GDP-Man => GDP-L-Fuc (module M01016, complete in this genome):
(1) GDP-mannose => GDP-4-dehydro-6-deoxy-D-mannose. GDP-mannose <=> GDP-4-dehydro-6-deoxy-D-mannose + H2O (R00888, EC 4.2.1.47). Catalysed by GDPmannose 4,6-dehydratase: Gmd (113209921).
(2) GDP-4-dehydro-6-deoxy-D-mannose => GDP-L-fucose. GDP-L-fucose + NADP+ <=> GDP-4-dehydro-6-deoxy-D-mannose + NADPH + H+ (R05692, EC 1.1.1.271). Catalysed by GDP-L-fucose synthase: Gmer (113210564).

GDP-Man biosynthesis, Man => GDP-Man (module M01015, complete in this genome):
(1) D-Mannose => D-Mannose 6-phosphate. ATP + D-Mannose <=> ADP + D-Mannose 6-phosphate (R01326, EC 2.7.1.1). Catalysed by hexokinase: 113205114.
(2) D-Mannose 6-phosphate <=> D-Mannose 1-phosphate (R01818, EC 5.4.2.8). Catalysed by phosphomannomutase: Pmm2 (113211607).
(3) D-Mannose 1-phosphate => GDP-mannose. Reaction R00885. No gene is listed for this step.

Further reactions:
  D-Fructose 6-phosphate <=> D-Mannose 6-phosphate. D-Mannose 6-phosphate <=> D-Fructose 6-phosphate (R00772, EC 5.3.1.8). Catalysed by mannose-6-phosphate isomerase: Mpi (113206434).
  D-Fructose => D-Fructose 6-phosphate. ATP + D-Fructose <=> ADP + D-Fructose 6-phosphate (R00760, EC 2.7.1.1). Catalysed by hexokinase: 113205114.
  D-Fructose 6-phosphate => D-Fructose 1,6-bisphosphate. ATP + D-Fructose 6-phosphate <=> ADP + D-Fructose 1,6-bisphosphate (R00756, EC 2.7.1.11). Catalysed by 6-phosphofructokinase 1: Pfk (113217647).
  D-Fructose 1,6-bisphosphate => D-Fructose 6-phosphate. D-Fructose 1,6-bisphosphate + H2O <=> D-Fructose 6-phosphate + Orthophosphate (R00762, EC 3.1.3.11). Catalysed by fructose-1,6-bisphosphatase I: 113201745, fbp (113204097).
  D-Fructose 1,6-bisphosphate <=> D-Glyceraldehyde 3-phosphate. D-Fructose 1,6-bisphosphate <=> Glycerone phosphate + D-Glyceraldehyde 3-phosphate (R01068, EC 4.1.2.13). Catalysed by fructose-bisphosphate aldolase, class I: 113205804, Ald1 (113208513).
  D-Glyceraldehyde 3-phosphate <=> Glycerone phosphate (R01015, EC 5.3.1.1). Catalysed by triosephosphate isomerase (TIM): Tpi (113203496).
  beta-D-Fructose 2,6-bisphosphate => D-Fructose 6-phosphate. beta-D-Fructose 2,6-bisphosphate + H2O <=> D-Fructose 6-phosphate + Orthophosphate (R00763, EC 3.1.3.46). Catalysed by 6-phosphofructo-2-kinase / fructose-2,6-biphosphatase 1: 113215386; 6-phosphofructo-2-kinase / fructose-2,6-biphosphatase 2: 113207136.
  D-Fructose => D-Fructose 1-phosphate. ATP + D-Fructose <=> ADP + D-Fructose 1-phosphate (R00866, EC 2.7.1.3). Catalysed by ketohexokinase: 113218251.
  D-Fructose 1-phosphate <=> Glycerone phosphate + D-Glyceraldehyde (R02568, EC 4.1.2.13). Catalysed by fructose-bisphosphate aldolase, class I: 113205804, Ald1.
  Fructan => D-Fructose. Fructan(n+1) + H2O <=> D-Fructose + Fructan(n) (R00879, EC 3.2.1.80). Catalysed by fructan beta-fructosidase: 113202894.
  D-Sorbitol <=> D-Fructose. D-Sorbitol + NAD+ <=> D-Fructose + NADH + H+ (R00875, EC 1.1.1.14). Catalysed by L-iditol 2-dehydrogenase: 113212533.
  alpha-D-Glucose <=> D-Fructose (R00878, EC 5.3.1.5). Catalysed by xylose isomerase: 113203169.
  L-Fuconate => 2-Dehydro-3-deoxy-L-fuconate. L-Fuconate <=> 2-Dehydro-3-deoxy-L-fuconate + H2O (R03688, EC 4.2.1.68). Catalysed by L-fuconate dehydratase: 113208026.

Modules complete in this genome:
  GDP-L-Fuc biosynthesis, GDP-Man => GDP-L-Fuc (M01016)
  GDP-Man biosynthesis, Man => GDP-Man (M01015)
  GDP-Man biosynthesis, Fru-6P => GDP-Man (M01000)
